A KEGG organism pathway
Organism: Allocoleopsis franciscana (Prokaryotes > Bacteria > Cyanobacteriota > Allocoleopsis)
Projected from a reference pathway through KEGG orthologs, so not all of it need apply to this organism.

Reactions
  L-Glutamate => L-Glutamyl 5-phosphate. ATP + L-Glutamate <=> ADP + L-Glutamyl 5-phosphate (R00239, EC 2.7.2.11). Catalysed by glutamate 5-kinase: Mic7113_2273.
  L-Glutamyl 5-phosphate => L-Glutamate 5-semialdehyde. L-Glutamate 5-semialdehyde + Orthophosphate + NADP+ <=> L-Glutamyl 5-phosphate + NADPH + H+ (R03313, EC 1.2.1.41). Catalysed by glutamate-5-semialdehyde dehydrogenase: Mic7113_1888, Mic7113_2716.

Name of this pathway: Carbapenem biosynthesis - Allocoleopsis franciscana
KEGG pathway mic00332
Class: Metabolism > Biosynthesis of other secondary metabolites
